RNA polymerase in Candidatus Melainabacteria bacterium MEL.A1

Genome GCA_001765415.1 (Other_Bacteria); 6 of 16 orthologous groups present.

- RpoA, DNA-directed RNA polymerase, alpha subunit/40 kD subunit (COG0202): BHV42_04485 (AOR38504.1, 321 aa)
- RpoB, DNA-directed RNA polymerase, beta subunit/140 kD subunit (COG0085): BHV42_03530 (AOR38323.1, 1105 aa)
- RpoC, DNA-directed RNA polymerase, beta' subunit/160 kD subunit (COG0086): BHV42_03520 (AOR38321.1, 1287 aa), BHV42_03525 (AOR38322.1, 569 aa)
- RpoD, DNA-directed RNA polymerase, sigma subunit (sigma70/sigma32) (COG0568): BHV42_01300 (AOR37909.1, 316 aa), BHV42_04095 (AOR38432.1, 331 aa), BHV42_09055 (AOR39360.1, 304 aa)
- RpoE, DNA-directed RNA polymerase specialized sigma subunit, sigma24 family (COG1595): BHV42_00965 (AOR37846.1, 197 aa), BHV42_06905 (AOR38959.1, 189 aa), BHV42_08720 (AOR39295.1, 165 aa)
- FliA, DNA-directed RNA polymerase specialized sigma subunit (COG1191): BHV42_00150 (AOR37700.1, 220 aa), BHV42_00695 (AOR37798.1, 205 aa), BHV42_02520 (AOR38139.1, 262 aa), BHV42_07985 (AOR39158.1, 275 aa)
Not found in this genome: RpoE (COG3343), RpoEps (COG5503), RpoF (COG1460), RpoN (COG1508), RpoZ (COG1758), RPB5 (COG2012), RPB7 (COG1095), RPB9 (COG1594), RPB11 (COG1761), RPC10 (COG1996)
